Cell cycle organisation > mitosis and meiosis > metaphase to anaphase transition > Anaphase-Promoting Complex/Cyclosome (APC/C)-dependent ubiquitination > APC/C E3 ubiquitin protein ligase complex > catalytic core subcomplex > scaffold component APC2
Triticum aestivum, MapMan bin assignment (PLAZA 5.0)

Identifier: 13.3.3.1.1.3.1
Parent bin: Cell cycle organisation > mitosis and meiosis > metaphase to anaphase transition > Anaphase-Promoting Complex/Cyclosome (APC/C)-dependent ubiquitination > APC/C E3 ubiquitin protein ligase complex > catalytic core subcomplex

Genes assigned to this bin (2):
- LOC123053682 (anaphase-promoting complex subunit 2)
- LOC123045800 (anaphase-promoting complex subunit 2)
